Reactions with no subsystem in Oceanobacillus damuensis PT 20
Subsystem of EMBL GEMs Oceanobacillus damuensis PT 20, a genome-scale metabolic model of Oceanobacillus damuensis PT 20. It holds 21 reactions and 21 genes.

1. Alcohol dehydrogenase (propanol), EC 1.1.1.202
   NAD+ + 1-Propanol <=> H+ + NADH + Propanal  (cytosol)
   Genes: WP_084268627.1

2. Cysteine transaminase irreversible, EC 2.6.1.3
   L-Glutamate + Mercaptopyruvate => 2-Oxoglutarate + L-Cysteine  (cytosol)

3. SCYSSL
   2 Reduced glutathione + S-Sulfo-L-cysteine <=> L-Cysteine + Oxidized glutathione + H+ + Sulfite  (cytosol)

4. Biomass reaction
   0.000215957 10-Formyltetrahydrofolate + 0.497466 L-Alanine + 0.000215957 S-Adenosyl-L-methionine + 0.286451 L-Arginine + 0.233442 L-Asparagine + 0.233442 L-Aspartate + 52.4155 ATP + 0.00504062 Calcium + 0.00504062 Chloride + 0.000557809 CoA + 9.68419e-05 Co2+ + 0.129292 CTP + 0.000686609 Cu2+ + 0.0886878 L-Cysteine + 0.0253397 DATP + 0.0261638 DCTP + 0.0261638 DGTP + 0.0253397 DTTP + 0.000215957 FAD + 0.00650293 Fe2+ + 0.00756142 Fe3+ + 0.254849 L-Glutamine + 0.254849 L-Glutamate + 0.59329 Glycine + 0.208303 GTP + 47.0666 H2O + 0.0917461 L-Histidine + 0.281354 L-Isoleucine + 0.189029 Potassium + 0.436303 L-Leucine + 0.332324 L-Lysine + 0.148832 L-Methionine + 0.00840103 Magnesium + 0.000215957 5,10-Methylenetetrahydrofolate + 0.000669178 Mn2+ + 9.68419e-05 Menaquinol 8 + 0.00177318 NAD+ + 0.000432883 NADP+ + 0.179414 L-Phenylalanine + 0.214074 L-Proline + 0.000215957 Pyridoxal 5'-phosphate + 0.000215957 Riboflavin + 0.208977 L-Serine + 0.004201 Sulfate + 0.000215957 5,6,7,8-Tetrahydrofolate + 0.000215957 Thiamine diphosphate + 0.245675 L-Threonine + 0.0550478 L-Tryptophan + 0.133541 L-Tyrosine + 0.0968419 Undecaprenyl-diphospho-N-acetylmuramoyl-(N-acetylglucosamine)-L-ala-D-glu-meso-2,6-diaminopimeloyl-D-ala-D-ala + 0.139553 UTP + 0.409798 L-Valine + 0.000330231 Zinc => 52.2462 ADP + 52.2462 H+ + 52.242 Phosphate + 0.749462 Diphosphate  (cytosol)

5. Cystathionine b synthase
   L-Homocysteine + L-Serine => H2O + L Cystathionine  (cytosol)
   Genes: WP_067724957.1

6. Cystathionine g lyase
   H2O + L Cystathionine => 2-Oxobutanoate + L-Cysteine + Ammonium  (cytosol)
   Genes: WP_067724959.1

7. 3 hydroxyacyl CoA dehydratase  3 hydroxydodecanoyl CoA
   (S)-3-Hydroxydodecanoyl-CoA <=> H2O + Trans Dodec 2 enoyl CoA  (cytosol)
   Genes: WP_067727240.1 or WP_067730332.1

8. NAD(P)H-flavin oxidoreductase, EC 1.5.1.39
   Reduced FMN + NADP+ => FMN + H+ + NADPH  (cytosol)
   Genes: WP_067724733.1 or WP_067726704.1

9. Glutathione peroxidase
   Oxidized glutathione + 2 H2O <=> 2 Reduced glutathione + Hydrogen peroxide  (extracellular space)
   Genes: WP_067726355.1

10. 3 hydroxyacyl CoA dehydrogenase  acetoacetyl CoA
   Acetoacetyl-CoA + H+ + NADH <=> NAD+ + S 3 Hydroxybutyryl CoA  (cytosol)
   Genes: WP_067727207.1 or WP_067728468.1

11. 3 hydroxyacyl CoA dehydratase  3 hydroxybutanoyl CoA
   S 3 Hydroxybutyryl CoA <=> Crotonoyl-CoA + H2O  (cytosol)
   Genes: WP_067727240.1 or WP_067730332.1

12. Hydroxymethylglutaryl CoA synthase (ir), EC 2.3.3.10
   Acetoacetyl-CoA + Acetyl-CoA + H2O => CoA + H+ + Hydroxymethylglutaryl CoA  (cytosol)
   Genes: WP_067727474.1

13. Hydroxymethylglutaryl CoA reductase (ir), EC 1.1.1.34
   2 H+ + 2 NADPH + Hydroxymethylglutaryl CoA => CoA + 2 NADP+ + R Mevalonate  (cytosol)
   Genes: WP_067726736.1

14. IMP cyclohydrolase, EC 3.5.4.10
   5-Formamido-1-(5-phospho-D-ribosyl)imidazole-4-carboxamide => H2O + IMP  (cytosol)
   Genes: WP_067725232.1

15. Acetohydroxy acid isomeroreductase, EC 1.1.1.86
   (S)-2-Acetolactate + H+ + NADPH => (R)-2,3-Dihydroxy-3-methylbutanoate + NADP+  (cytosol)
   Genes: WP_067729024.1

16. Methylmalonate semialdehyde dehydrogenase
   CoA + NAD+ + 2R 2 Methyl 3 oxopropanoate => CO2 + NADH + Propanoyl-CoA  (cytosol)
   Genes: WP_067727581.1

17. Nicotinate phosphoribosyltransferase
   Nicotinate D-ribonucleotide + Diphosphate <=> H+ + Nicotinate + 5-Phospho-alpha-D-ribose 1-diphosphate  (cytosol)
   Genes: WP_067727701.1

18. OP4ENH3, EC 4.2.1.80
   H2O + 2-Oxopent-4-enoate => 4-Hydroxy-2-oxopentanoate  (cytosol)
   Genes: WP_067726829.1

19. HOPNTAL3, EC 4.1.3.39
   4-Hydroxy-2-oxopentanoate => Acetaldehyde + Pyruvate  (cytosol)
   Genes: WP_067726825.1

20. Phosphoglycerate kinase
   3-Phospho-D-glyceroyl phosphate + ADP <=> 3-Phospho-D-glycerate + ATP  (cytosol)
   Genes: WP_067727153.1

21. Phosphoglycerate mutase, EC 5.4.2.12
   3-Phospho-D-glycerate <=> D-Glycerate 2-phosphate  (cytosol)
   Genes: WP_067727155.1 or WP_067729639.1

Genes: WP_084268627.1, WP_067724959.1, WP_067724957.1, WP_067727240.1, WP_067730332.1, WP_067724733.1, WP_067726704.1, WP_067726355.1, WP_067727207.1, WP_067728468.1, WP_067726736.1, WP_067727474.1, WP_067726825.1, WP_067725232.1, WP_067729024.1, WP_067727581.1, WP_067727701.1, WP_067726829.1, WP_067727153.1, WP_067727155.1, WP_067729639.1